superpathway of pyrimidine deoxyribonucleoside salvage

Organism: Solanum pennellii
Source: SpennelliiCyc enzyme list, placed on PMN pathways by enzyme name (computationally predicted pathway/genome database)

Identifier: PWY-7200
Pathway class: Pyrimidine Nucleotide Salvage
Sub-pathways: pyrimidine deoxyribonucleosides salvage; pyrimidine deoxyribonucleotide phosphorylation
Evidence in the reference record: computational

Summary (from the reference record of this pathway):
General Background Deoxyribonucleotides are synthesised de novo at the diphosphate level through reduction of the 2’-hydroxyl group of the corresponding ribonucleotides (see pyrimidine deoxyribonucleotides de novo biosynthesis I). This reduction is mediated by the key enzyme ribonucleoside-diphosphate reductase. The de novo synthesis of ribonucleotides is very expensive, and organisms have adapted to salvage potential precursors from their environment. Since nucleotides can not be imported into the cell due to the negative charge of the phosphate groups, salvage is limited to free bases and nucleosides. Salvage is very important for many types of organisms and cells. It has been shown that in quiescent or terminally differentiated mammalian cells, resting in the G0 phase, ribonucleotide reductase is not produced due to a block during transcription and the cells rely on salvage for deoxyribonucleotides for DNA repair [PMID 3044582, 1696835]. Similarly, the salvage pathway is the sole provider of deoxyribonucleotides to be used in DNA repair or mitochondrial DNA replication in G1 cells. Studies with the plant Arabidopsis thaliana showed that uracil salvage is necessary for early development [PMID 19563437] and that uridine salvage plays a crucial role in photoassimilate allocation and partioning [PMID 21828290]. The deoxyribonucleosides enter through the cell membrane by facilitated diffusion via a low affinity, high capacity, non-concentrative nucleoside carrier protein with a wide specificity, possessed by almost all animal cells [PMID 3048401]. The next step in the salvage pathway is the phosphorylation of the nucleosides to monophosphates. Once phosphorylation occurs, the nucleotides are trapped intracellularly due to their negative charge. About This Pathway Deoxyribonucleoside kinases salvage deoxyribonucleosides by phosphorylating them at the 5' position. The key enzymes in the salvage of pyrimidine deoxyribonucleosides are thymidine kinase (EC 2.7.1.21), (which also phosphorylates deoxyuridine) and deoxycytidine kinase (EC 2.7.1.74). This salvage pathway is well characterized in bacteria [PMID 402352], mammals [PMID 7494863], and plants [PMID 22897443]. Mammalian cells contain both of these kinases. In humans deoxycytidine kinase is encoded by the DCK gene, while two isozymes, encoded by TK1 and TK2, catalyze thymidine kinase activity [PMID 6281270, 8380161]. Arabidopsis thaliana posseses two thymidine kinase genes (TK1a and TK1b), and a broad substrate range deoxynucleoside kinase encoded by a single DNK gene that can phosphorylate both 2'-deoxyuridine and 2'-deoxycytidine [PMID 22897443]. Most eubacteria also employ this salvage pathway. However, some organisms, including Escherichia coli and Salmonella enterica enterica serovar Typhi, lack the enzyme that phosphorylates deoxycytidine. The yeast Saccharomyces cerevisiae does not have any deoxyribonucleoside kinases, and thus does not possess this pathway. In addition to these two kinases, the pathway also shows how 2'-deoxycytidine can be salvaged for the synthesis of deoxythymidine nucleotides. This is enabled by deamination to 2'-deoxyuridine, followed by phosphorylation by thymidine kinase to form dUMP. The latter can be converted directly to dTMP by the action of thymidylate synthase (EC 2.1.1.45). Once formed, the monophosphates are phosphorylated further to form the triphosphates that are required for DNA synthesis. dTMP is phosphorylated to the diphosphate form by a specific dTMP kinase (EC 2.7.4.9), while dCMP is phosphorylated in eukaryotes by the bifunctional UMP/CMP kinase (EC 2.7.4.14) and in prokaryotes by a dedicated (d)CMP kinase (EC 2.7.4.25). Both diphosphates, dUDP and dCDP, are phosphorylated to the triphosphate forms by the broad-substrate range nucleoside-diphosphate kinase (EC 2.7.4.6).

Reactions in order:
[pyrimidine deoxyribonucleosides salvage]
1. H+ + H2O + 2'-deoxycytidine => 2'-deoxyuridine + ammonium (EC 3.5.4.5; CYTIDEAM-RXN)
   enzyme: deoxycytidine deaminase, encoded by Sopen07g011620
2. 2'-deoxyuridine + ATP => H+ + dUMP + ADP (EC 2.7.1.145, 2.7.1.21; DURIDKI-RXN)
   no enzyme is linked to this step in the database
3. a 5,10-methylenetetrahydrofolate + dUMP => dTMP + a 7,8-dihydrofolate (EC 2.1.1.45; THYMIDYLATESYN-RXN)
   enzyme: thymidylate synthase, encoded by Sopen01g052030
4. thymidine + ATP => H+ + dTMP + ADP (EC 2.7.1.145, 2.7.1.21; THYKI-RXN)
   enzyme: thymidine kinase, encoded by Sopen11g007220, Sopen11g025530
5. 2'-deoxycytidine + a nucleoside triphosphate => dCMP + a nucleoside diphosphate + H+ (EC 2.7.1.74; DEOXYCYTIDINE-KINASE-RXN)
   enzyme: 2'-deoxycytidine kinase, encoded by Sopen11g010860
   follows step 1
[pyrimidine deoxyribonucleotide phosphorylation]
6. ATP + dCMP => ADP + dCDP (EC 2.7.4.25, 2.7.4.14, 2.7.4.13; RXN-7913)
   enzyme: dCMP kinase, encoded by Sopen08g025880, Sopen01g035340
7. ATP + dCDP => ADP + dCTP (EC 2.7.4.6; DCDPKIN-RXN)
   no enzyme is linked to this step in the database
8. ATP + dTMP => ADP + dTDP (EC 2.7.4.12, 2.7.4.13, 2.7.4.9; DTMPKI-RXN)
   enzyme: dTMP kinase, encoded by Sopen07g024440, Sopen05g031810
9. ATP + dTDP => ADP + dTTP (EC 2.7.4.6; DTDPKIN-RXN)
   no enzyme is linked to this step in the database

Genes (9): Sopen07g011620, Sopen01g052030, Sopen11g007220, Sopen11g025530, Sopen11g010860, Sopen08g025880, Sopen01g035340, Sopen07g024440, Sopen05g031810
